MapMan bin: Chromatin organisation > post-translational histone modification > histone deacetylation > HD1 histone deacetylase family > class-I histone deacetylase activities
Species: Schrenkiella parvula
Database: MapMan bin assignment (PLAZA 5.0)
Identifier: 12.3.2.1.1
Parent bin: Chromatin organisation > post-translational histone modification > histone deacetylation > HD1 histone deacetylase family
Child terms with annotated genes: Chromatin organisation > post-translational histone modification > histone deacetylation > HD1 histone deacetylase family > class-I histone deacetylase activities > HDA9-PWR deacetylation complex (3); Chromatin organisation > post-translational histone modification > histone deacetylation > HD1 histone deacetylase family > class-I histone deacetylase activities > SNL-HDA19 histone deacetylase complex (11); Chromatin organisation > post-translational histone modification > histone deacetylation > HD1 histone deacetylase family > class-I histone deacetylase activities > histone deacetylase (HDA8) (5)

Chromatin organisation > post-translational histone modification > histone deacetylation > HD1 histone deacetylase family > class-I histone deacetylase activities > HDA9-PWR deacetylation complex (3):
- Sp5g10010
- Sp5g16560
- Sp2g29340

Chromatin organisation > post-translational histone modification > histone deacetylation > HD1 histone deacetylase family > class-I histone deacetylase activities > SNL-HDA19 histone deacetylase complex (11):
- Sp1g17240
- Sp3g00760
- Sp2g04710
- Sp2g26240
- Sp1g09080
- Sp4g27680
- Sp5g30200
- Sp7g37620
- Sp6g34450
- Sp5g25180
- Sp6g29020

Chromatin organisation > post-translational histone modification > histone deacetylation > HD1 histone deacetylase family > class-I histone deacetylase activities > histone deacetylase (HDA8) (5):
- Sp7g37620
- Sp2g26240
- Sp5g13800
- Sp1g07100
- Sp5g16560
